D-alanine biosynthesis in Roseburia hominis A2-183

Class: Amino-acid biosynthesis. Proteins placed by automatic annotation (unreviewed entries).

Sub-pathway: D-alanine from L-alanine
Step 1 of 1: alanine racemase (EC 5.1.1.1). Genes: RHOM_15980 (G2T5Z4)
  L-alanine = D-alanine [RHEA:20249]
